MapMan bin: Phytohormone action > abscisic acid > perception and signalling > receptor activities > plasma membrane-localized receptor (GTG)
Species: Aquilegia oxysepala
Database: MapMan bin assignment (PLAZA 5.0)
Identifier: 11.1.2.1.4
Parent bin: Phytohormone action > abscisic acid > perception and signalling > receptor activities

Genes assigned to this bin (1):
- Aqoxy1G03063
